Dimethylallyl diphosphate biosynthesis in Drymodes brunneopygia

Class: Isoprenoid biosynthesis. Proteins placed by automatic annotation (unreviewed entries).

Sub-pathway: dimethylallyl diphosphate from isopentenyl diphosphate
Step 1 of 1: isopentenyl-diphosphate Delta-isomerase (EC 5.3.3.2). Genes: Idi1 (DRYBRU_R06487, A0A7L3KCJ2)
  isopentenyl diphosphate = dimethylallyl diphosphate [RHEA:23284]
